Organism: Candidatus Viadribacter manganicus. Proteins placed by automatic annotation (unreviewed entries).

Sub-pathway: heme A from heme O
Step 1 of 1: heme a synthase (EC 1.17.99.9). Genes: ctaA (ATE48_01050, A0A1B1ADH5)
  Fe(II)-heme o + 2 A + H2O = Fe(II)-heme a + 2 AH2 [RHEA:63388]

Pathway: heme A biosynthesis (porphyrin-containing compound metabolism) in Candidatus Viadribacter manganicus.
